Organism: Secundilactobacillus folii. Proteins placed by automatic annotation (unreviewed entries).

Sub-pathway: isopentenyl diphosphate from 1-deoxy-D-xylulose 5-phosphate
Step 3 of 6: 4-(cytidine 5'-diphospho)-2-C-methyl-D-erythritol kinase (EC 2.7.1.148). Genes: ispE (GM612_10025, A0A7X3C2K3)
  4-CDP-2-C-methyl-D-erythritol + ATP = 4-CDP-2-C-methyl-D-erythritol 2-phosphate + ADP + H(+) [RHEA:18437]

Pathway: isopentenyl diphosphate biosynthesis via DXP pathway (isoprenoid biosynthesis) in Secundilactobacillus folii.
